Propanoyl-CoA degradation in Phreatobacter aquaticus

Class: Metabolic intermediate metabolism. Proteins placed by automatic annotation (unreviewed entries).

Sub-pathway: succinyl-CoA from propanoyl-CoA
Step 1 of 3: propionyl-CoA carboxylase (EC 6.4.1.3). Genes: E8L99_19295 (A0A4D7QR70)
  propanoyl-CoA + hydrogencarbonate + ATP = (S)-methylmalonyl-CoA + ADP + phosphate + H(+) [RHEA:23720]
